Organism: Pelosinus fermentans B4. Proteins placed by automatic annotation (unreviewed entries).

Other members. Genes: efp (FB4_3243, I9LDB4)

Pathway: polypeptide chain elongation (protein biosynthesis) in Pelosinus fermentans B4.
